MapMan bin: Solute transport > channels > calcium-permeable channel (OSCA)
Species: Malus domestica
Database: MapMan bin assignment (PLAZA 5.0)
Identifier: 24.3.7
Parent bin: Solute transport > channels

Genes assigned to this bin (18):
MD02G1124200, MD02G1292300, MD02G1292500, MD05G1278500, MD05G1351400, MD06G1023400, MD07G1034300, MD08G1076400, MD09G1055900, MD10G1257300, MD10G1325800, MD11G1289500, MD13G1068300, MD15G1063600, MD15G1238200, MD16G1067100, MD17G1053500, MD17G1101500
